# Lj5g3v1853230 targets

Organism: Lotus japonicus
Source: PlantRegMap
Method: promoter scan with the factor's binding motif, no further support

Genes with the motif in their promoter (1189):
Lj0g3v0000169, Lj0g3v0000279, Lj0g3v0002169, Lj0g3v0002999, Lj0g3v0003009, Lj0g3v0003079, Lj0g3v0003939, Lj0g3v0004349, Lj0g3v0007059, Lj0g3v0007469, Lj0g3v0007479, Lj0g3v0009189, Lj0g3v0009419, Lj0g3v0009579, Lj0g3v0012659, Lj0g3v0012769, Lj0g3v0013239, Lj0g3v0014569, Lj0g3v0015209, Lj0g3v0015429, Lj0g3v0015439, Lj0g3v0016369, Lj0g3v0016529, Lj0g3v0016539, Lj0g3v0016549,
Lj0g3v0016979, Lj0g3v0017069, Lj0g3v0018749, Lj0g3v0019479, Lj0g3v0019609, Lj0g3v0020069, Lj0g3v0020219, Lj0g3v0020699, Lj0g3v0020779, Lj0g3v0021089, Lj0g3v0021109, Lj0g3v0021669, Lj0g3v0021849, Lj0g3v0022309, Lj0g3v0022689, Lj0g3v0024399, Lj0g3v0024759, Lj0g3v0026769, Lj0g3v0032149, Lj0g3v0032669, Lj0g3v0032949, Lj0g3v0033209, Lj0g3v0033439, Lj0g3v0034569, Lj0g3v0035089,
Lj0g3v0035669, Lj0g3v0035679, Lj0g3v0036469, Lj0g3v0036629, Lj0g3v0038159, Lj0g3v0038359, Lj0g3v0040499, Lj0g3v0040559, Lj0g3v0040659, Lj0g3v0041079, Lj0g3v0041189, Lj0g3v0042279, Lj0g3v0042469, Lj0g3v0042479, Lj0g3v0044009, Lj0g3v0044109, Lj0g3v0045509, Lj0g3v0045789, Lj0g3v0045999, Lj0g3v0046189, Lj0g3v0046219, Lj0g3v0046799, Lj0g3v0047159, Lj0g3v0047409, Lj0g3v0047659,
Lj0g3v0047669, Lj0g3v0047899, Lj0g3v0048829, Lj0g3v0048959, Lj0g3v0049659, Lj0g3v0050359, Lj0g3v0050479, Lj0g3v0054409, Lj0g3v0055099, Lj0g3v0056259, Lj0g3v0056329, Lj0g3v0056689, Lj0g3v0056739, Lj0g3v0056809, Lj0g3v0056819, Lj0g3v0057159, Lj0g3v0057509, Lj0g3v0058949, Lj0g3v0059019, Lj0g3v0059679, Lj0g3v0060079, Lj0g3v0060179, Lj0g3v0060519, Lj0g3v0060539, Lj0g3v0061089,
Lj0g3v0061249, Lj0g3v0062429, Lj0g3v0063739, Lj0g3v0065659, Lj0g3v0065859, Lj0g3v0066089, Lj0g3v0066169, Lj0g3v0067329, Lj0g3v0067939, Lj0g3v0068929, Lj0g3v0069809, Lj0g3v0069849, Lj0g3v0069999, Lj0g3v0070019, Lj0g3v0070369, Lj0g3v0070539, Lj0g3v0070559, Lj0g3v0071649, Lj0g3v0071899, Lj0g3v0072679, Lj0g3v0072689, Lj0g3v0072759, Lj0g3v0073549, Lj0g3v0074219, Lj0g3v0075419,
Lj0g3v0076079, Lj0g3v0076329, Lj0g3v0076749, Lj0g3v0076799, Lj0g3v0079129, Lj0g3v0079179, Lj0g3v0080079, Lj0g3v0081449, Lj0g3v0082609, Lj0g3v0083379, Lj0g3v0083809, Lj0g3v0084879, Lj0g3v0085249, Lj0g3v0086269, Lj0g3v0086849, Lj0g3v0087019, Lj0g3v0087549, Lj0g3v0088889, Lj0g3v0089009, Lj0g3v0091909, Lj0g3v0091929, Lj0g3v0092769, Lj0g3v0093449, Lj0g3v0093769, Lj0g3v0094259,
Lj0g3v0094269, Lj0g3v0094279, Lj0g3v0095569, Lj0g3v0096339, Lj0g3v0096349, Lj0g3v0098339, Lj0g3v0099059, Lj0g3v0099669, Lj0g3v0100119, Lj0g3v0102279, Lj0g3v0102389, Lj0g3v0102619, Lj0g3v0102709, Lj0g3v0103839, Lj0g3v0105959, Lj0g3v0105999, Lj0g3v0106009, Lj0g3v0108579, Lj0g3v0109499, Lj0g3v0110869, Lj0g3v0111759, Lj0g3v0112119, Lj0g3v0112769, Lj0g3v0114629, Lj0g3v0114669,
Lj0g3v0114679, Lj0g3v0118709, Lj0g3v0119369, Lj0g3v0120009, Lj0g3v0121199, Lj0g3v0121229, Lj0g3v0121239, Lj0g3v0122179, Lj0g3v0122189, Lj0g3v0122699, Lj0g3v0125439, Lj0g3v0125829, Lj0g3v0125839, Lj0g3v0127119, Lj0g3v0127379, Lj0g3v0127719, Lj0g3v0127809, Lj0g3v0129439, Lj0g3v0130199, Lj0g3v0130219, Lj0g3v0130419, Lj0g3v0131399, Lj0g3v0132679, Lj0g3v0133099, Lj0g3v0134379,
Lj0g3v0134989, Lj0g3v0135389, Lj0g3v0137719, Lj0g3v0137729, Lj0g3v0137739, Lj0g3v0137999, Lj0g3v0140119, Lj0g3v0141389, Lj0g3v0141619, Lj0g3v0141709, Lj0g3v0141999, Lj0g3v0142269, Lj0g3v0143789, Lj0g3v0144289, Lj0g3v0145859, Lj0g3v0146019, Lj0g3v0146029, Lj0g3v0146399, Lj0g3v0146409, Lj0g3v0147329, Lj0g3v0148259, Lj0g3v0148549, Lj0g3v0149659, Lj0g3v0149949, Lj0g3v0150139,
Lj0g3v0150309, Lj0g3v0151029, Lj0g3v0151559, Lj0g3v0151649, Lj0g3v0153299, Lj0g3v0154539, Lj0g3v0154659, Lj0g3v0155589, Lj0g3v0155999, Lj0g3v0156019, Lj0g3v0158009, Lj0g3v0160509, Lj0g3v0160889, Lj0g3v0161059, Lj0g3v0163219, Lj0g3v0163309, Lj0g3v0163379, Lj0g3v0163949, Lj0g3v0165509, Lj0g3v0168049, Lj0g3v0168319, Lj0g3v0169759, Lj0g3v0170459, Lj0g3v0170469, Lj0g3v0170769,
Lj0g3v0173239, Lj0g3v0173649, Lj0g3v0174159, Lj0g3v0174809, Lj0g3v0175009, Lj0g3v0175679, Lj0g3v0176239, Lj0g3v0176259, Lj0g3v0176919, Lj0g3v0176929, Lj0g3v0177599, Lj0g3v0178519, Lj0g3v0181009, Lj0g3v0182059, Lj0g3v0182209, Lj0g3v0183829, Lj0g3v0183879, Lj0g3v0184639, Lj0g3v0185869, Lj0g3v0186129, Lj0g3v0186769, Lj0g3v0188869, Lj0g3v0190959, Lj0g3v0191009, Lj0g3v0192029,
Lj0g3v0192249, Lj0g3v0192679, Lj0g3v0193349, Lj0g3v0193489, Lj0g3v0194799, Lj0g3v0194909, Lj0g3v0195059, Lj0g3v0197469, Lj0g3v0197479, Lj0g3v0198609, Lj0g3v0198679, Lj0g3v0198899, Lj0g3v0199429, Lj0g3v0199509, Lj0g3v0200259, Lj0g3v0200449, Lj0g3v0201859, Lj0g3v0201929, Lj0g3v0202469, Lj0g3v0203769, Lj0g3v0204809, Lj0g3v0205359, Lj0g3v0205369, Lj0g3v0206559, Lj0g3v0209029,
Lj0g3v0209479, Lj0g3v0211019, Lj0g3v0212009, Lj0g3v0214169, Lj0g3v0216079, Lj0g3v0216559, Lj0g3v0217979, Lj0g3v0218469, Lj0g3v0221359, Lj0g3v0221479, Lj0g3v0222149, Lj0g3v0222599, Lj0g3v0222609, Lj0g3v0222999, Lj0g3v0223949, Lj0g3v0225499, Lj0g3v0225619, Lj0g3v0226649, Lj0g3v0226689, Lj0g3v0226699, Lj0g3v0226949, Lj0g3v0227129, Lj0g3v0227769, Lj0g3v0228529, Lj0g3v0234059,
Lj0g3v0234769, Lj0g3v0234889, Lj0g3v0235099, Lj0g3v0235299, Lj0g3v0235649, Lj0g3v0236009, Lj0g3v0236439, Lj0g3v0238309, Lj0g3v0238319, Lj0g3v0238339, Lj0g3v0239169, Lj0g3v0239509, Lj0g3v0240639, Lj0g3v0241589, Lj0g3v0242709, Lj0g3v0242869, Lj0g3v0244169, Lj0g3v0244699, Lj0g3v0245109, Lj0g3v0246299, Lj0g3v0246799, Lj0g3v0247569, Lj0g3v0248519, Lj0g3v0249239, Lj0g3v0249889,
Lj0g3v0251699, Lj0g3v0253209, Lj0g3v0253929, Lj0g3v0254779, Lj0g3v0255239, Lj0g3v0256019, Lj0g3v0256039, Lj0g3v0257179, Lj0g3v0258489, Lj0g3v0258859, Lj0g3v0259169, Lj0g3v0265439, Lj0g3v0266379, Lj0g3v0267389, Lj0g3v0267829, Lj0g3v0268519, Lj0g3v0269129, Lj0g3v0269139, Lj0g3v0270359, Lj0g3v0270369, Lj0g3v0270519, Lj0g3v0272059, Lj0g3v0273239, Lj0g3v0273989, Lj0g3v0274159,
Lj0g3v0274639, Lj0g3v0275759, Lj0g3v0276769, Lj0g3v0277089, Lj0g3v0278679, Lj0g3v0278709, Lj0g3v0278779, Lj0g3v0279039, Lj0g3v0279459, Lj0g3v0280699, Lj0g3v0280899, Lj0g3v0281119, Lj0g3v0282669, Lj0g3v0282799, Lj0g3v0282839, Lj0g3v0284269, Lj0g3v0284399, Lj0g3v0285279, Lj0g3v0285489, Lj0g3v0286369, Lj0g3v0286379, Lj0g3v0286589, Lj0g3v0287109, Lj0g3v0287679, Lj1g3v0051000,
Lj1g3v0095310, Lj1g3v0179940, Lj1g3v0244720, Lj1g3v0246780, Lj1g3v0263110, Lj1g3v0268600, Lj1g3v0270440, Lj1g3v0318230, Lj1g3v0385570, Lj1g3v0415330, Lj1g3v0415750, Lj1g3v0415760, Lj1g3v0415830, Lj1g3v0426640, Lj1g3v0487820, Lj1g3v0488990, Lj1g3v0526510, Lj1g3v0569230, Lj1g3v0569330, Lj1g3v0579490, Lj1g3v0579500, Lj1g3v0579520, Lj1g3v0589850, Lj1g3v0593120, Lj1g3v0604840,
Lj1g3v0626410, Lj1g3v0651970, Lj1g3v0672360, Lj1g3v0672660, Lj1g3v0682740, Lj1g3v0694010, Lj1g3v0705310, Lj1g3v0705450, Lj1g3v0841440, Lj1g3v0841450, Lj1g3v0841460, Lj1g3v0841600, Lj1g3v0874310, Lj1g3v0884390, Lj1g3v0884410, Lj1g3v0898830, Lj1g3v0948740, Lj1g3v0948750, Lj1g3v0984100, Lj1g3v1077720, Lj1g3v1079110, Lj1g3v1079220, Lj1g3v1091030, Lj1g3v1091370, Lj1g3v1112840,
Lj1g3v1148620, Lj1g3v1222350, Lj1g3v1316940, Lj1g3v1330380, Lj1g3v1356830, Lj1g3v1357870, Lj1g3v1364510, Lj1g3v1386950, Lj1g3v1442550, Lj1g3v1442660, Lj1g3v1442680, Lj1g3v1464160, Lj1g3v1515810, Lj1g3v1537670, Lj1g3v1602170, Lj1g3v1698910, Lj1g3v1755650, Lj1g3v1784240, Lj1g3v1786320, Lj1g3v1786330, Lj1g3v1787800, Lj1g3v1788140, Lj1g3v1798670, Lj1g3v1798680, Lj1g3v1798820,
Lj1g3v1810090, Lj1g3v1811180, Lj1g3v1815320.2, Lj1g3v1932810, Lj1g3v2035180, Lj1g3v2035180.4, Lj1g3v2035210, Lj1g3v2035220, Lj1g3v2036700, Lj1g3v2162790, Lj1g3v2162820, Lj1g3v2172900, Lj1g3v2267290, Lj1g3v2296470, Lj1g3v2372360, Lj1g3v2373590, Lj1g3v2373600, Lj1g3v2404360, Lj1g3v2512650, Lj1g3v2580610, Lj1g3v2659360, Lj1g3v2727090, Lj1g3v2883900, Lj1g3v2938440, Lj1g3v2940650,
Lj1g3v2941940, Lj1g3v3063950, Lj1g3v3101600, Lj1g3v3217850, Lj1g3v3328720, Lj1g3v3328730, Lj1g3v3328990, Lj1g3v3329160, Lj1g3v3329320, Lj1g3v3358850, Lj1g3v3438900, Lj1g3v3441480, Lj1g3v3443780, Lj1g3v3462900, Lj1g3v3542690, Lj1g3v3558160, Lj1g3v3609560, Lj1g3v3646590, Lj1g3v3690390, Lj1g3v3754800, Lj1g3v3765030, Lj1g3v3768340, Lj1g3v3846970, Lj1g3v3847170, Lj1g3v3847180,
Lj1g3v3847280, Lj1g3v3892400, Lj1g3v3918030, Lj1g3v3918110, Lj1g3v3943590, Lj1g3v3948150, Lj1g3v3948170, Lj1g3v4103640, Lj1g3v4103740, Lj1g3v4106950.2, Lj1g3v4118230, Lj1g3v4118240, Lj1g3v4118250, Lj1g3v4139400, Lj1g3v4141660, Lj1g3v4288760, Lj1g3v4288800, Lj1g3v4328780, Lj1g3v4419920, Lj1g3v4435370, Lj1g3v4450420, Lj1g3v4453630, Lj1g3v4483460, Lj1g3v4515640, Lj1g3v4516000,
Lj1g3v4552370, Lj1g3v4554450, Lj1g3v4554460, Lj1g3v4578710, Lj1g3v4578990, Lj1g3v4647640, Lj1g3v4657800, Lj1g3v4701980, Lj1g3v4718520, Lj1g3v4721720, Lj1g3v4721730, Lj1g3v4723800, Lj1g3v4726850, Lj1g3v4752800, Lj1g3v4753250, Lj1g3v4763860, Lj1g3v4763900, Lj1g3v4765210, Lj1g3v4776310, Lj1g3v4779500, Lj1g3v4806350, Lj1g3v4808740, Lj1g3v4830390, Lj1g3v4851610, Lj1g3v4931270,
Lj1g3v4931280, Lj1g3v4955260, Lj1g3v5020900, Lj1g3v5061050, Lj1g3v5062460, Lj1g3v5062660, Lj2g3v0000240, Lj2g3v0000260, Lj2g3v0000310, Lj2g3v0039080, Lj2g3v0039260, Lj2g3v0090130, Lj2g3v0104970, Lj2g3v0104990, Lj2g3v0136390, Lj2g3v0156970, Lj2g3v0167180, Lj2g3v0248500, Lj2g3v0263620, Lj2g3v0305390, Lj2g3v0346240, Lj2g3v0521160, Lj2g3v0523370, Lj2g3v0533570, Lj2g3v0561190,
Lj2g3v0561230, Lj2g3v0621130, Lj2g3v0632670, Lj2g3v0632780, Lj2g3v0635080, Lj2g3v0635840, Lj2g3v0635980, Lj2g3v0636100, Lj2g3v0636210, Lj2g3v0636260, Lj2g3v0636400, Lj2g3v0636410, Lj2g3v0636890, Lj2g3v0636900, Lj2g3v0638030, Lj2g3v0658110, Lj2g3v0658230, Lj2g3v0658240, Lj2g3v0661370, Lj2g3v0661620, Lj2g3v0694720, Lj2g3v0718100, Lj2g3v0766600, Lj2g3v0777410, Lj2g3v0781600,
Lj2g3v0793710, Lj2g3v0850020, Lj2g3v0855390, Lj2g3v0856450, Lj2g3v0856460, Lj2g3v0879010, Lj2g3v0893300, Lj2g3v0911650, Lj2g3v0911710, Lj2g3v0911720, Lj2g3v0914250, Lj2g3v0914310, Lj2g3v0914840, Lj2g3v0949390, Lj2g3v0980450, Lj2g3v1014180, Lj2g3v1014340, Lj2g3v1014510, Lj2g3v1019670, Lj2g3v1019720, Lj2g3v1022560, Lj2g3v1022860, Lj2g3v1022970, Lj2g3v1024020, Lj2g3v1024050,
Lj2g3v1034540, Lj2g3v1068900, Lj2g3v1091870, Lj2g3v1241140, Lj2g3v1242250, Lj2g3v1242340, Lj2g3v1277470, Lj2g3v1366000, Lj2g3v1366010, Lj2g3v1366020, Lj2g3v1415180, Lj2g3v1415190, Lj2g3v1438440, Lj2g3v1439560, Lj2g3v1509450, Lj2g3v1509540, Lj2g3v1549490, Lj2g3v1550540, Lj2g3v1550550, Lj2g3v1550620, Lj2g3v1599820, Lj2g3v1601010, Lj2g3v1633210, Lj2g3v1643270, Lj2g3v1659330,
Lj2g3v1802030, Lj2g3v1828320, Lj2g3v1828390, Lj2g3v1828460, Lj2g3v1828570, Lj2g3v1984200, Lj2g3v2000300, Lj2g3v2000320, Lj2g3v2001410, Lj2g3v2001420, Lj2g3v2001430, Lj2g3v2001910, Lj2g3v2002240, Lj2g3v2002740, Lj2g3v2088470, Lj2g3v2089510, Lj2g3v2089660, Lj2g3v2246150, Lj2g3v2351520, Lj2g3v2380100, Lj2g3v2413480, Lj2g3v2413510, Lj2g3v2414740, Lj2g3v2416030, Lj2g3v2533410,
Lj2g3v2624090, Lj2g3v2758900, Lj2g3v2794440, Lj2g3v2877170, Lj2g3v2879490, Lj2g3v2926360, Lj2g3v2974850, Lj2g3v2984880, Lj2g3v3022820, Lj2g3v3056330, Lj2g3v3085360, Lj2g3v3104810, Lj2g3v3105890, Lj2g3v3109950, Lj2g3v3129080, Lj2g3v3222870, Lj2g3v3223900, Lj2g3v3315610, Lj2g3v3318920, Lj2g3v3319280, Lj2g3v3320690, Lj2g3v3321860, Lj2g3v3321870, Lj2g3v3337490, Lj2g3v3337500,
Lj2g3v3339070, Lj3g3v0028600, Lj3g3v0030660, Lj3g3v0030670, Lj3g3v0115970, Lj3g3v0116100, Lj3g3v0276850, Lj3g3v0306880, Lj3g3v0323340, Lj3g3v0339080, Lj3g3v0424020, Lj3g3v0424030, Lj3g3v0424080, Lj3g3v0427310, Lj3g3v0428640, Lj3g3v0462320, Lj3g3v0478030, Lj3g3v0478040, Lj3g3v0548520, Lj3g3v0618230, Lj3g3v0652740, Lj3g3v0730430, Lj3g3v0821100, Lj3g3v0935530, Lj3g3v0937840,
Lj3g3v0938180, Lj3g3v0948710, Lj3g3v0948960, Lj3g3v0950360, Lj3g3v0950450, Lj3g3v0950780, Lj3g3v0965990, Lj3g3v1011060, Lj3g3v1014350, Lj3g3v1015440, Lj3g3v1113630, Lj3g3v1145830, Lj3g3v1145990, Lj3g3v1236630, Lj3g3v1294550, Lj3g3v1314840, Lj3g3v1314850, Lj3g3v1337990, Lj3g3v1339020, Lj3g3v1378160, Lj3g3v1378310, Lj3g3v1378320, Lj3g3v1403910, Lj3g3v1404010, Lj3g3v1407390,
Lj3g3v1475820, Lj3g3v1507290, Lj3g3v1665850, Lj3g3v1666220, Lj3g3v1776230, Lj3g3v1790290, Lj3g3v1800440, Lj3g3v1866040, Lj3g3v1906520, Lj3g3v1907650, Lj3g3v1955710, Lj3g3v1982310, Lj3g3v2038570, Lj3g3v2044300, Lj3g3v2085910, Lj3g3v2172620, Lj3g3v2174820, Lj3g3v2224690, Lj3g3v2224700, Lj3g3v2248280, Lj3g3v2261390, Lj3g3v2296610, Lj3g3v2316690, Lj3g3v2318330, Lj3g3v2385360,
Lj3g3v2388630, Lj3g3v2400850, Lj3g3v2477680, Lj3g3v2520030, Lj3g3v2563430, Lj3g3v2576510, Lj3g3v2577210, Lj3g3v2661220, Lj3g3v2661230, Lj3g3v2661910, Lj3g3v2661920, Lj3g3v2661930, Lj3g3v2664400, Lj3g3v2692920, Lj3g3v2692950, Lj3g3v2692960, Lj3g3v2693420, Lj3g3v2719910, Lj3g3v2736240, Lj3g3v2809380, Lj3g3v2906270, Lj3g3v2908640, Lj3g3v2920920, Lj3g3v2925240, Lj3g3v2984990,
Lj3g3v2994460, Lj3g3v2994470, Lj3g3v2995670, Lj3g3v3056620, Lj3g3v3056830, Lj3g3v3085670, Lj3g3v3086050, Lj3g3v3086180, Lj3g3v3119780, Lj3g3v3119790, Lj3g3v3177280, Lj3g3v3177300, Lj3g3v3188460, Lj3g3v3189750, Lj3g3v3200840, Lj3g3v3241060, Lj3g3v3292720, Lj3g3v3337390, Lj3g3v3338150, Lj3g3v3338320, Lj3g3v3360920, Lj3g3v3363470, Lj3g3v3363530, Lj3g3v3475740, Lj3g3v3500080,
Lj3g3v3558210, Lj3g3v3654520, Lj3g3v3689960, Lj3g3v3753360, Lj3g3v3765470, Lj4g3v0001110, Lj4g3v0072410, Lj4g3v0109380, Lj4g3v0119760, Lj4g3v0119850, Lj4g3v0137740, Lj4g3v0153730, Lj4g3v0165060, Lj4g3v0166140, Lj4g3v0300480, Lj4g3v0336100, Lj4g3v0336350, Lj4g3v0336360, Lj4g3v0338270, Lj4g3v0338280, Lj4g3v0338290, Lj4g3v0338300, Lj4g3v0338310, Lj4g3v0338320, Lj4g3v0338620,
Lj4g3v0341140, Lj4g3v0341220, Lj4g3v0353460, Lj4g3v0412830, Lj4g3v0423090, Lj4g3v0450170, Lj4g3v0450950, Lj4g3v0451160, Lj4g3v0473040, Lj4g3v0473080, Lj4g3v0473510, Lj4g3v0484360, Lj4g3v0496530, Lj4g3v0511330, Lj4g3v0643720, Lj4g3v0643920, Lj4g3v0644080, Lj4g3v0654880, Lj4g3v0668030, Lj4g3v0669730, Lj4g3v0685410, Lj4g3v0685430, Lj4g3v0768540, Lj4g3v0768550, Lj4g3v0768670,
Lj4g3v0770900, Lj4g3v0877670, Lj4g3v0975500, Lj4g3v0985730, Lj4g3v1047910, Lj4g3v1073480, Lj4g3v1073500, Lj4g3v1073780, Lj4g3v1083820, Lj4g3v1089370, Lj4g3v1096000, Lj4g3v1107540, Lj4g3v1107980, Lj4g3v1108090, Lj4g3v1201970, Lj4g3v1202030, Lj4g3v1212430, Lj4g3v1273590, Lj4g3v1273910, Lj4g3v1288510, Lj4g3v1315020, Lj4g3v1316170, Lj4g3v1327590, Lj4g3v1327760, Lj4g3v1329470,
Lj4g3v1329490, Lj4g3v1330590, Lj4g3v1333440, Lj4g3v1334820, Lj4g3v1335050, Lj4g3v1335280, Lj4g3v1335370, Lj4g3v1388370, Lj4g3v1388910, Lj4g3v1399600, Lj4g3v1453030, Lj4g3v1537230, Lj4g3v1600360, Lj4g3v1600370, Lj4g3v1632000, Lj4g3v1658910, Lj4g3v1683060, Lj4g3v1720880, Lj4g3v1748320, Lj4g3v1813510, Lj4g3v1877130, Lj4g3v1880990, Lj4g3v1881000, Lj4g3v1881510, Lj4g3v1883060,
Lj4g3v1936650, Lj4g3v1946670, Lj4g3v2020380, Lj4g3v2058320, Lj4g3v2093680, Lj4g3v2139600, Lj4g3v2172720, Lj4g3v2172730, Lj4g3v2263920, Lj4g3v2267610, Lj4g3v2284990, Lj4g3v2293380, Lj4g3v2295900, Lj4g3v2337920, Lj4g3v2374870, Lj4g3v2400520, Lj4g3v2422640, Lj4g3v2434970, Lj4g3v2511710, Lj4g3v2573620, Lj4g3v2603910, Lj4g3v2618320, Lj4g3v2628770, Lj4g3v2692070, Lj4g3v2692350,
Lj4g3v2731600, Lj4g3v2731620, Lj4g3v2789350, Lj4g3v2800570, Lj4g3v2805820, Lj4g3v2820100, Lj4g3v2823330, Lj4g3v2825680, Lj4g3v2881940, Lj4g3v2928720, Lj4g3v2928730, Lj4g3v2951130, Lj4g3v2951220, Lj4g3v2962370, Lj4g3v3014280, Lj4g3v3015220, Lj4g3v3093920, Lj4g3v3110660, Lj4g3v3114330, Lj4g3v3114760, Lj4g3v3114800, Lj4g3v3115050, Lj5g3v0068770, Lj5g3v0108700, Lj5g3v0196900,
Lj5g3v0196970, Lj5g3v0279150, Lj5g3v0296080, Lj5g3v0296090, Lj5g3v0391420, Lj5g3v0403740, Lj5g3v0407210, Lj5g3v0433690, Lj5g3v0469110, Lj5g3v0471480, Lj5g3v0495880, Lj5g3v0508320, Lj5g3v0510700, Lj5g3v0525240, Lj5g3v0525250, Lj5g3v0525260, Lj5g3v0528670, Lj5g3v0528680, Lj5g3v0539710, Lj5g3v0615260, Lj5g3v0615610, Lj5g3v0615650, Lj5g3v0616480, Lj5g3v0643870, Lj5g3v0658260,
Lj5g3v0658270, Lj5g3v0659840, Lj5g3v0670280, Lj5g3v0670360, Lj5g3v0670530, Lj5g3v0670630, Lj5g3v0703340, Lj5g3v0706480, Lj5g3v0710900, Lj5g3v0780760, Lj5g3v0791870, Lj5g3v0841140, Lj5g3v0868430, Lj5g3v0875580, Lj5g3v0875960, Lj5g3v0890500, Lj5g3v0900750, Lj5g3v0941850, Lj5g3v0962460, Lj5g3v0962600, Lj5g3v0962940, Lj5g3v0963040, Lj5g3v0963150, Lj5g3v0975500, Lj5g3v0975620,
Lj5g3v0977290, Lj5g3v0988570, Lj5g3v0988580, Lj5g3v0988600, Lj5g3v1003610, Lj5g3v1004460, Lj5g3v1014870, Lj5g3v1015120, Lj5g3v1015590, Lj5g3v1117310, Lj5g3v1171130, Lj5g3v1206620, Lj5g3v1206700, Lj5g3v1208180, Lj5g3v1208240, Lj5g3v1314570, Lj5g3v1414160, Lj5g3v1415200, Lj5g3v1483510, Lj5g3v1535580, Lj5g3v1601930, Lj5g3v1602280, Lj5g3v1602380, Lj5g3v1631070, Lj5g3v1665210,
Lj5g3v1696850, Lj5g3v1697170, Lj5g3v1791260, Lj5g3v1793420, Lj5g3v1793650, Lj5g3v1811220, Lj5g3v1811230, Lj5g3v1875180, Lj5g3v1955120, Lj5g3v1955630, Lj5g3v1955670, Lj5g3v1999130, Lj5g3v1999140, Lj5g3v1999250, Lj5g3v2013830, Lj5g3v2028380, Lj5g3v2029410, Lj5g3v2029730, Lj5g3v2045090, Lj5g3v2045880, Lj5g3v2056230, Lj5g3v2057300, Lj5g3v2088330, Lj5g3v2113410, Lj5g3v2182560,
Lj5g3v2182570, Lj5g3v2237550, Lj5g3v2237560, Lj5g3v2240940, Lj5g3v2258350, Lj5g3v2288950, Lj5g3v2297750, Lj5g3v2302890, Lj6g3v0040360, Lj6g3v0056730, Lj6g3v0096480, Lj6g3v0156000, Lj6g3v0290890, Lj6g3v0410500, Lj6g3v0433850, Lj6g3v0466680, Lj6g3v0484120, Lj6g3v0521660, Lj6g3v0528360, Lj6g3v0561830, Lj6g3v0647430, Lj6g3v0704490, Lj6g3v0715590, Lj6g3v0716610, Lj6g3v0727760,
Lj6g3v0753090.2, Lj6g3v0815600, Lj6g3v0815610, Lj6g3v0815800, Lj6g3v0815830, Lj6g3v0857760, Lj6g3v0870190, Lj6g3v0870200, Lj6g3v0896580, Lj6g3v0898680, Lj6g3v0920200, Lj6g3v0927080, Lj6g3v0927460, Lj6g3v0938190, Lj6g3v0959390, Lj6g3v0961570, Lj6g3v1053480, Lj6g3v1065690, Lj6g3v1065930, Lj6g3v1065940, Lj6g3v1066050, Lj6g3v1066060, Lj6g3v1077350, Lj6g3v1077830, Lj6g3v1105000,
Lj6g3v1177370, Lj6g3v1318670, Lj6g3v1319710, Lj6g3v1412730, Lj6g3v1415950, Lj6g3v1481370, Lj6g3v1600810, Lj6g3v1604040, Lj6g3v1618120, Lj6g3v1692540, Lj6g3v1693460, Lj6g3v1695000, Lj6g3v1742790, Lj6g3v1742800, Lj6g3v1753500, Lj6g3v1776640, Lj6g3v1898160, Lj6g3v1898170, Lj6g3v1898190, Lj6g3v1915920, Lj6g3v1934050, Lj6g3v1946310, Lj6g3v1947610, Lj6g3v1953880, Lj6g3v1953890,
Lj6g3v1966340, Lj6g3v1984660, Lj6g3v2006440, Lj6g3v2017420, Lj6g3v2043240, Lj6g3v2044500, Lj6g3v2055760, Lj6g3v2204830, Lj6g3v2204840, Lj6g3v2218380, Lj6g3v2258890, Lj6g3v2274590, Ljmitog3v0000500, Ljmitog3v0000760
